Membrane Lipid Metabolism in Teredinibacter turnerae T7901
Subsystem of EMBL GEMs Teredinibacter turnerae T7901, a genome-scale metabolic model of Teredinibacter turnerae T7901. It holds 52 reactions and 24 genes.
The model file names no subsystems; reactions are grouped by the subsystem or pathway that their identifiers have in BiGG, VMH, KEGG or MetaCyc, so a group may be only a fragment of its pathway.

1. Acyl-CoA dehydrogenase (butanoyl-CoA) (ACOAD1f), EC 1.3.99.3
   Butanoyl-CoA + FAD ⇌ Crotonoyl-CoA + FADH2  (cytosol)
   Genes: WP_015819506.1

2. 3-hydroxyacyl-CoA dehydratase (3-hydroxybutanoyl-CoA) (ECOAH1), EC 4.2.1.55
   (S)-3-Hydroxybutanoyl-CoA ⇌ Crotonoyl-CoA + H2O  (cytosol)
   Genes: WP_015818783.1

3. Acyl-CoA dehydrogenase (hexanoyl-CoA) (ACOAD2f), EC 1.3.99.3
   FAD + Hexanoyl-CoA (n-C6:0CoA) ⇌ FADH2 + Trans-Hex-2-enoyl-CoA  (cytosol)
   Genes: WP_015819506.1

4. 3-hydroxyacyl-CoA dehydratase (3-hydroxyhexanoyl-CoA) (ECOAH2), EC 4.2.1.74
   (S)-3-Hydroxyhexanoyl-CoA ⇌ H2O + Trans-Hex-2-enoyl-CoA  (cytosol)
   Genes: WP_015818783.1

5. Acyl-CoA dehydrogenase (octanoyl-CoA) (ACOAD3f), EC 1.3.99.3
   FAD + Octanoyl-CoA (n-C8:0CoA) ⇌ FADH2 + Trans-Oct-2-enoyl-CoA  (cytosol)
   Genes: WP_015819506.1

6. 3-hydroxyacyl-CoA dehydratase (3-hydroxyoctanoyl-CoA) (ECOAH3), EC 4.2.1.74
   (S)-3-Hydroxyoctanoyl-CoA ⇌ H2O + Trans-Oct-2-enoyl-CoA  (cytosol)
   Genes: WP_015818783.1

7. Acyl-CoA dehydrogenase (dodecanoyl-CoA) (ACOAD5f), EC 1.3.99.3
   Dodecanoyl-CoA (n-C12:0CoA) + FAD → Trans-Dodec-2-enoyl-CoA + FADH2  (cytosol)
   Genes: WP_015819506.1

8. 3-hydroxyacyl-CoA dehydratase (3-hydroxydodecanoyl-CoA) (ECOAH5), EC 4.2.1.74
   (S)-3-Hydroxydodecanoyl-CoA ⇌ Trans-Dodec-2-enoyl-CoA + H2O  (cytosol)
   Genes: WP_015818783.1

9. Acyl-CoA dehydrogenase (tetradecanoyl-CoA) (ACOAD6f), EC 1.3.99.3
   FAD + Tetradecanoyl-CoA (n-C14:0CoA) ⇌ FADH2 + Trans-Tetradec-2-enoyl-CoA  (cytosol)
   Genes: WP_015819506.1

10. 3-cis-2-trans-enoyl-CoA isomerase (CTECOAI6), EC 5.3.3.8
   Tetradecenoyl-CoA (n-C14:1CoA) ⇌ Trans-Tetradec-2-enoyl-CoA  (cytosol)
   Genes: WP_015817791.1 or WP_015818783.1

11. 3-hydroxyacyl-CoA dehydratase (3-hydroxytetradecanoyl-CoA) (ECOAH6), EC 4.2.1.74
   (S)-3-Hydroxytetradecanoyl-CoA ⇌ H2O + Trans-Tetradec-2-enoyl-CoA  (cytosol)
   Genes: WP_015818783.1

12. Acyl-CoA dehydrogenase (octadecanoyl-CoA) (ACOAD8f)
   FAD + Stearoyl-CoA (n-C18:0CoA) ⇌ FADH2 + Trans-Octadec-2-enoyl-CoA  (cytosol)
   Genes: WP_015819506.1

13. 3-cis-2-trans-enoyl-CoA isomerase (CTECOAI8), EC 5.3.3.8
   Octadecenoyl-CoA (n-C18:1CoA) ⇌ Trans-Octadec-2-enoyl-CoA  (cytosol)
   Genes: WP_015817791.1 or WP_015818783.1

14. 3-hydroxyacyl-CoA dehydratase (3-hydroxyoctadecanoyl-CoA) (ECOAH8), EC 4.2.1.134
   (S)-3-Hydroxyoctadecanoyl-CoA ⇌ H2O + Trans-Octadec-2-enoyl-CoA  (cytosol)
   Genes: WP_015818783.1

15. 3-cis-2-trans-enoyl-CoA isomerase (CTECOAI7), EC 5.3.3.8
   Hexadecenoyl-CoA (n-C16:1CoA) ⇌ Trans-Hexadec-2-enoyl-CoA  (cytosol)
   Genes: WP_015817791.1 or WP_015818783.1

16. Acyl-CoA dehydrogenase (hexadecanoyl-CoA) (ACOAD7f), EC 1.3.99.3
   FAD + Palmitoyl-CoA (n-C16:0CoA) ⇌ FADH2 + Trans-Hexadec-2-enoyl-CoA  (cytosol)
   Genes: WP_015819506.1

17. 3-hydroxyacyl-CoA dehydratase (3-hydroxyhexadecanoyl-CoA) (ECOAH7), EC 4.2.1.74
   (S)-3-Hydroxyhexadecanoyl-CoA ⇌ H2O + Trans-Hexadec-2-enoyl-CoA  (cytosol)
   Genes: WP_015818783.1

18. Acetyl-CoA C-acetyltransferase (ACACT1r), EC 2.3.1.9
   2 Acetyl-CoA ⇌ Acetoacetyl-CoA + CoA  (cytosol)
   Genes: WP_015817011.1

19. 3-hydroxyacyl-CoA dehydrogenase (acetoacetyl-CoA) (HACD1), EC 1.1.1.35
   Acetoacetyl-CoA + H+ + NADH ⇌ (S)-3-Hydroxybutanoyl-CoA + NAD+  (cytosol)
   Genes: WP_015818783.1

20. 3-hydroxyacyl-CoA dehydrogenase (acetoacetyl-CoA) (HACD1i), EC 1.1.1.35
   (S)-3-Hydroxybutanoyl-CoA + NAD+ → Acetoacetyl-CoA + H+ + NADH  (cytosol)
   Genes: WP_015817791.1 or WP_015818783.1

21. 3-ketoacyl-CoA thiolase (KAT1), EC 2.3.1.9
   Acetoacetyl-CoA + CoA → 2 Acetyl-CoA  (cytosol)
   Genes: WP_015817011.1 or WP_015820588.1

22. Acetyl-CoA C-acyltransferase (butanoyl-CoA) (r) (ACACT2r), EC 2.3.1.9
   Acetyl-CoA + Butanoyl-CoA ⇌ 3-Oxohexanoyl-CoA + CoA  (cytosol)
   Genes: WP_015817011.1

23. 3-hydroxyacyl-CoA dehydrogenase (3-oxohexanoyl-CoA) (HACD2), EC 1.1.1.35
   3-Oxohexanoyl-CoA + H+ + NADH ⇌ (S)-3-Hydroxyhexanoyl-CoA + NAD+  (cytosol)
   Genes: WP_015818783.1

24. 3-hydroxyacyl-CoA dehydrogenase (3-oxohexanoyl-CoA) (HACD2i), EC 1.1.1.35
   (S)-3-Hydroxyhexanoyl-CoA + NAD+ → 3-Oxohexanoyl-CoA + H+ + NADH  (cytosol)
   Genes: WP_015817791.1 or WP_015818783.1

25. Acetyl-CoA C-acyltransferase (hexanoyl-CoA) (r) (ACACT3r), EC 2.3.1.9
   Acetyl-CoA + Hexanoyl-CoA (n-C6:0CoA) ⇌ 3-Oxooctanoyl-CoA + CoA  (cytosol)
   Genes: WP_015817011.1

26. 3-hydroxyacyl-CoA dehydrogenase (3-oxooctanoyl-CoA) (HACD3), EC 1.1.1.35
   3-Oxooctanoyl-CoA + H+ + NADH ⇌ (S)-3-Hydroxyoctanoyl-CoA + NAD+  (cytosol)
   Genes: WP_015818783.1

27. 3-hydroxyacyl-CoA dehydrogenase (3-oxooctanoyl-CoA) (HACD3i), EC 1.1.1.35
   (S)-3-Hydroxyoctanoyl-CoA + NAD+ → 3-Oxooctanoyl-CoA + H+ + NADH  (cytosol)
   Genes: WP_015817791.1 or WP_015818783.1

28. Acetyl-CoA C-acyltransferase (octanoyl-CoA) (r) (ACACT4r), EC 2.3.1.9
   Acetyl-CoA + Octanoyl-CoA (n-C8:0CoA) ⇌ 3-Oxodecanoyl-CoA + CoA  (cytosol)
   Genes: WP_015817011.1

29. 3-hydroxyacyl-CoA dehydrogenase (3-oxodecanoyl-CoA) (HACD4), EC 1.1.1.35
   3-Oxodecanoyl-CoA + H+ + NADH ⇌ (S)-3-Hydroxydecanoyl-CoA + NAD+  (cytosol)
   Genes: WP_015818783.1

30. 3-hydroxyacyl-CoA dehydratase (3-hydroxydecanoyl-CoA) (ECOAH4), EC 4.2.1.74
   (S)-3-Hydroxydecanoyl-CoA ⇌ Trans-Dec-2-enoyl-CoA + H2O  (cytosol)
   Genes: WP_015818783.1

31. Acyl-CoA dehydrogenase (decanoyl-CoA) (ACOAD4f), EC 1.3.99.3
   Decanoyl-CoA (n-C10:0CoA) + FAD ⇌ Trans-Dec-2-enoyl-CoA + FADH2  (cytosol)
   Genes: WP_015819506.1

32. 3-hydroxyacyl-CoA dehydrogenase (3-oxodecanoyl-CoA) (HACD4i), EC 1.1.1.35
   (S)-3-Hydroxydecanoyl-CoA + NAD+ → 3-Oxodecanoyl-CoA + H+ + NADH  (cytosol)
   Genes: WP_015817791.1 or WP_015818783.1

33. Acetyl-CoA C-acyltransferase (dodecanoyl-CoA) (r) (ACACT6r), EC 2.3.1.9
   Acetyl-CoA + Dodecanoyl-CoA (n-C12:0CoA) ⇌ 3-Oxotetradecanoyl-CoA + CoA  (cytosol)
   Genes: WP_015817011.1

34. 3-hydroxyacyl-CoA dehydrogenase (3-oxotetradecanoyl-CoA) (HACD6), EC 1.1.1.35
   3-Oxotetradecanoyl-CoA + H+ + NADH ⇌ (S)-3-Hydroxytetradecanoyl-CoA + NAD+  (cytosol)
   Genes: WP_015818783.1

35. 3-hydroxyacyl-CoA dehydrogenase (3-oxotetradecanoyl-CoA) (HACD6i), EC 1.1.1.35
   (S)-3-Hydroxytetradecanoyl-CoA + NAD+ → 3-Oxotetradecanoyl-CoA + H+ + NADH  (cytosol)
   Genes: WP_015817791.1 or WP_015818783.1

36. Acetyl-CoA C-acyltransferase (tetradecanoyl-CoA) (r) (ACACT7r), EC 2.3.1.9
   Acetyl-CoA + Tetradecanoyl-CoA (n-C14:0CoA) ⇌ 3-Oxohexadecanoyl-CoA + CoA  (cytosol)
   Genes: WP_015817011.1

37. 3-hydroxyacyl-CoA dehydrogenase (3-oxohexadecanoyl-CoA) (HACD7), EC 1.1.1.35
   3-Oxohexadecanoyl-CoA + H+ + NADH ⇌ (S)-3-Hydroxyhexadecanoyl-CoA + NAD+  (cytosol)
   Genes: WP_015818783.1

38. 3-hydroxyacyl-CoA dehydrogenase (3-oxohexadecanoyl-CoA) (HACD7i), EC 1.1.1.35
   (S)-3-Hydroxyhexadecanoyl-CoA + NAD+ → 3-Oxohexadecanoyl-CoA + H+ + NADH  (cytosol)
   Genes: WP_015817791.1 or WP_015818783.1

39. Acetyl-CoA acyltransferase (hexadecanoyl-CoA), (r) (ACACT8r)
   3-Oxooctadecanoyl-CoA + CoA ⇌ Acetyl-CoA + Palmitoyl-CoA (n-C16:0CoA)  (cytosol)
   Genes: WP_015817011.1

40. Acetyl-CoA carboxylase (ACCOAC), EC 6.4.1.2
   Acetyl-CoA + ATP + Bicarbonate → ADP + H+ + Malonyl-CoA + Phosphate  (cytosol)
   Genes: accD and WP_015819112.1 and WP_015819848.1 and WP_015820549.1

41. Malonyl-CoA-ACP transacylase (MCOATA), EC 2.3.1.86
   Acyl carrier protein + Malonyl-CoA ⇌ CoA + Malonyl-[acyl-carrier protein]  (cytosol)
   Genes: WP_015817148.1 or WP_015817512.1 or WP_015818856.1 or (WP_015817148.1 and WP_015819568.1) or (WP_015818856.1 and acpP)

42. Fatty acid biosynthesis (n-C16:0) (C160SN)
   Acetoacetyl-ACP + 20 H+ + 6 Malonyl-[acyl-carrier protein] + 14 NADPH → 6 Acyl carrier protein + 6 CO2 + 7 H2O + 14 NADP+ + Palmitoyl-ACP (n-C16:0ACP)  (cytosol)

43. Acetyl-CoA ACP transacylase (ACOATA), EC 2.3.1.86
   Acyl carrier protein + Acetyl-CoA ⇌ Acetyl-ACP + CoA  (cytosol)
   Genes: WP_015816851.1 or WP_015818656.1 or WP_015818781.1 or WP_015819630.1 or WP_041590259.1 or WP_080516695.1 or (WP_015818781.1 and WP_015819568.1) or (WP_015818781.1 and acpP)

44. Beta-ketoacyl-ACP synthase (KAS14), EC 2.3.1.86
   Acetyl-ACP + H+ + Malonyl-[acyl-carrier protein] → Acyl carrier protein + Acetoacetyl-ACP + CO2  (cytosol)
   Genes: WP_015816851.1 or WP_015817099.1 or WP_015818656.1 or WP_015819630.1 or WP_041590259.1 or WP_080516695.1 or (WP_015818781.1 and WP_041590259.1)

45. Beta-ketoacyl-ACP synthase (2) (KAS15), EC 2.3.1.180
   Acetyl-CoA + H+ + Malonyl-[acyl-carrier protein] → Acetoacetyl-ACP + CO2 + CoA  (cytosol)
   Genes: WP_015816851.1 or WP_015818781.1 or WP_015819630.1 or WP_041590259.1 or (WP_015818781.1 and WP_041590259.1)

46. 3-hydroxy-myristoyl-ACP synthesis (KAS16)
   Dodecanoyl-ACP (n-C12:0ACP) + 2 H+ + Malonyl-[acyl-carrier protein] + NADPH → (R)-3-Hydroxytetradecanoyl-[acyl-carrier protein] + Acyl carrier protein + CO2 + NADP+  (cytosol)
   Genes: (WP_015817099.1 and WP_015820137.1) or (WP_015818656.1 and WP_015820137.1) or (WP_015818723.1 and WP_015818781.1 and WP_041590259.1) or (WP_015818781.1 and WP_015819395.1 and WP_041590259.1)

47. Malonyl-ACP decarboxylase (MACPD), EC 4.1.1.87
   H+ + Malonyl-[acyl-carrier protein] → Acetyl-ACP + CO2  (cytosol)
   Genes: WP_015816851.1 or WP_015818656.1 or WP_015819630.1 or WP_041590259.1

48. Acetyl-CoA C-acyltransferase (decanoyl-CoA) (r) (ACACT5r), EC 2.3.1.9
   3-Oxododecanoyl-CoA + CoA → Acetyl-CoA + Decanoyl-CoA (n-C10:0CoA)  (cytosol)
   Genes: WP_015817011.1

49. 3-hydroxyacyl-CoA dehydrogenase (3-oxododecanoyl-CoA) (HACD5), EC 1.1.1.35
   3-Oxododecanoyl-CoA + H+ + NADH ⇌ (S)-3-Hydroxydodecanoyl-CoA + NAD+  (cytosol)
   Genes: WP_015818783.1

50. 3-hydroxyacyl-CoA dehydrogenase (3-oxododecanoyl-CoA) (HACD5i), EC 1.1.1.35
   (S)-3-Hydroxydodecanoyl-CoA + NAD+ → 3-Oxododecanoyl-CoA + H+ + NADH  (cytosol)
   Genes: WP_015817791.1 or WP_015818783.1

51. 3-hydroxyacyl-CoA dehydrogenase (3-oxooctadecanoyl-CoA), peroxisomal (HACD8), EC 1.1.1.35
   3-Oxooctadecanoyl-CoA + H+ + NADH ⇌ (S)-3-Hydroxyoctadecanoyl-CoA + NAD+  (cytosol)
   Genes: WP_015818783.1

52. 3-hydroxyacyl-CoA dehydrogenase (3-oxooctadecanoyl-CoA) (HACD8i), EC 1.1.1.35
   (S)-3-Hydroxyoctadecanoyl-CoA + NAD+ → 3-Oxooctadecanoyl-CoA + H+ + NADH  (cytosol)
   Genes: WP_015817791.1 or WP_015818783.1

Genes: WP_015817011.1, accD, WP_015819112.1, WP_015819848.1, WP_015820549.1, WP_015819506.1, WP_015816851.1, WP_015818656.1, WP_015818781.1, WP_015819630.1, WP_041590259.1, WP_080516695.1, WP_015819568.1, acpP, WP_015817791.1, WP_015818783.1, WP_015817099.1, WP_015820137.1, WP_015818723.1, WP_015819395.1, WP_015820588.1, WP_015817148.1, WP_015817512.1, WP_015818856.1